Organism: Malonomonas rubra DSM 5091. Proteins placed by automatic annotation (unreviewed entries).

Sub-pathway: dUMP from dCTP (dUTP route)
Step 2 of 2: dUTP diphosphatase (EC 3.6.1.23). Genes: dut (SAMN02745165_02708, A0A1M6KGC7)
  dUTP + H2O = dUMP + diphosphate + H(+) [RHEA:10248]

Pathway: dUMP biosynthesis (pyrimidine metabolism) in Malonomonas rubra DSM 5091.
